Pathway: Phototransduction - fly - Delphinapterus leucas (beluga whale)
KEGG pathway dle04745
Organism: Delphinapterus leucas (beluga whale) (Eukaryotes > Animals > Mammals > Artiodactyla)
Derived from the reference map by orthology, which does not show that the pathway is active here.
Class: Organismal Systems > Sensory system

Interactions and regulation (reference wiring, genes placed by orthology)
* CALM2 group (CALM2, CALM1, CALML4, CALM3, CALML6, 111170127 [CALM]) binds MYO3B/MYO3A.
* MYO3B/MYO3A binds ACTB/ACTG1.
* GNAQ/GNG13 activates PLCB4 group (PLCB4, PLCB1, PLCB2, PLCB3).
* PLCB4 group activates Diacylglycerol and D-myo-Inositol 1,4,5-trisphosphate.
* Diacylglycerol activates PRKCA.
* PRKCA activates TRPC4 by phosphorylation.
* D-myo-Inositol 1,4,5-trisphosphate activates ITPR1.
* Arachidonate activates TRPC4.
* Calcium cation activates PRKCA.
* Calcium cation binds CALM2 group.
* Calcium cation acts indirectly on TRPC4.

Genes
* GRK3 (111162697): beta-adrenergic receptor kinase 2 isoform X1 [K00910; EC 2.7.11.15]
* GRK2 (111183685): beta-adrenergic receptor kinase 1 isoform X1 [K00910; EC 2.7.11.15]
* 111170127: calmodulin-like [K02183]
* CALM2 (111174794): calmodulin-2 [K02183]
* CALM1 (111176162): calmodulin-1 [K02183]
* CALML4 (111177758): calmodulin-like protein 4 isoform X1 [K02183]
* CALM3 (111180711): calmodulin-3 [K02183]
* CALML6 (111187200): calmodulin-like protein 6 [K02183]
* PRKCA (111182917): protein kinase C alpha type isoform X1 [K02677; EC 2.7.11.13]
* CAMK2A (111183091): calcium/calmodulin-dependent protein kinase type II subunit alpha isoform X1 [K04515; EC 2.7.11.17]
* CAMK2G (111183530): calcium/calmodulin-dependent protein kinase type II subunit gamma isoform X1 [K04515; EC 2.7.11.17]
* CAMK2B (111184516): calcium/calmodulin-dependent protein kinase type II subunit beta isoform X1 [K04515; EC 2.7.11.17]
* CAMK2D (111186068): calcium/calmodulin-dependent protein kinase type II subunit delta isoform X1 [K04515; EC 2.7.11.17]
* GNG13 (111185128): guanine nucleotide-binding protein G(I)/G(S)/G(O) subunit gamma-13 [K04547]
* GNAQ (111174571): guanine nucleotide-binding protein G(q) subunit alpha [K04634]
* ITPR1 (111174169): inositol 1,4,5-trisphosphate receptor type 1 isoform X1 [K04958]
* TRPC4 (111175248): transient receptor potential cation channel subfamily C member 4 [K04967]
* ACTB (111170344): actin, cytoplasmic 1 [K05692]
* ACTG1 (111182710): actin, cytoplasmic 2 [K05692]
* PLCB4 (111165617): 1-phosphatidylinositol 4,5-bisphosphate phosphodiesterase beta-4 isoform X1 [K05858; EC 3.1.4.11]
* PLCB1 (111165653): 1-phosphatidylinositol 4,5-bisphosphate phosphodiesterase beta-1 isoform X1 [K05858; EC 3.1.4.11]
* PLCB2 (111181753): 1-phosphatidylinositol 4,5-bisphosphate phosphodiesterase beta-2 isoform X1 [K05858; EC 3.1.4.11]
* PLCB3 (111183812): 1-phosphatidylinositol 4,5-bisphosphate phosphodiesterase beta-3 [K05858; EC 3.1.4.11]
* MYO3B (111172848): myosin-IIIb isoform X1 [K08834; EC 2.7.11.1]
* MYO3A (111177937): myosin-IIIa [K08834; EC 2.7.11.1]
* DAGLB (111181877): sn1-specific diacylglycerol lipase beta isoform X1 [K13806; EC 3.1.1.116]
* DAGLA (111183888): sn1-specific diacylglycerol lipase alpha isoform X1 [K13806; EC 3.1.1.116]
* PPEF1 (111170382): serine/threonine-protein phosphatase with EF-hands 1 [K13807; EC 3.1.3.16]
* PPEF2 (111187544): serine/threonine-protein phosphatase with EF-hands 2 [K13807; EC 3.1.3.16]
